A KEGG organism pathway
Organism: Paraburkholderia ginsengisoli (Prokaryotes > Bacteria > Betaproteobacteria > Paraburkholderia)
Derived from the reference map by orthology, which does not show that the pathway is active here.

Reactions:
* N-Acylsphingosine => Glucosylceramide. UDP-glucose + N-Acylsphingosine <=> UDP + Glucosylceramide (R01497, EC 2.4.1.80). Catalysed by ceramide glucosyltransferase: hpnI (I6I06_03710).
* Sulfatide => Galactosylceramide. Sulfatide + H2O <=> Galactosylceramide + Sulfate (R04856, EC 3.1.6.1). Catalysed by arylsulfatase: I6I06_25665.

Name of this pathway: Sphingolipid metabolism - Paraburkholderia ginsengisoli
KEGG pathway pgis00600
Class: Metabolism > Lipid metabolism
